AGORA2 Bifidobacterium longum ERR2221351: CoA synthesis
Organism: Bifidobacterium longum ERR2221351
7 reactions and 6 genes.

reaction | equation | compartment | EC | gene rule | PMID
acyl-carrier protein synthase | apoprotein + CoA → acyl carrier protein + H+ + adenosine 3,5-bismonophosphate(4-) | cytosol | 2.7.8.7 | ERR2221351.contigs.RAST.CDS.64 | -
2 dehydropantoate 2 reductase | 2-Dehydropantoate + H+ + NADPH ⇌ NADP+ + (R)-Pantoate | cytosol | 1.1.1.169 | ERR2221351.contigs.RAST.CDS.338 or ERR2221351.contigs.RAST.CDS.336 | -
Pantothenate Kinase | ATP + (R)-Pantothenate → D-4-Phosphopantothenate + ADP + H+ | cytosol | 2.7.1.33 | ERR2221351.contigs.RAST.CDS.1685 | -
Phosphopantothenate-Cysteine Ligase | D-4-Phosphopantothenate + ATP + L-cysteine → N-((R)-4-Phosphopantothenoyl)-L-cysteine + AMP + H+ + Diphosphate | cytosol | 6.3.2.-, 6.3.2.5 | - | -
Phosphopantothenoylcysteine Decarboxylase | N-((R)-4-Phosphopantothenoyl)-L-cysteine + H+ → CO2 + Pantetheine 4-phosphate | cytosol | 4.1.1.36 | - | -
Phosphopantetheine Adenylyltransferase (Ec 2.7.7.3) | ATP + H+ + Pantetheine 4-phosphate → Dephospho-CoA + Diphosphate | cytosol | - | ERR2221351.contigs.RAST.CDS.939 | -
Dephospho Coenzyme A Kinase | ATP + Dephospho-CoA → ADP + CoA + H+ | cytosol | 2.7.1.24 | ERR2221351.contigs.RAST.CDS.1510 | -